Organism: Magnetococcus marinus MC-1, genome GCF_000014865.1 (Alphaproteobacteria); 9 of 27 orthologous groups of one pathway present.

- GspD, Type II/type III secretion systems/type IV pilus secretin GspD/PulD/PilQ/YscC/InvG/EscC/HrcC,GspD/ SctC family (COG1450): MMC1_RS04755 (WP_011712603.1, 574 aa), MMC1_RS05680 (WP_011712783.1, 802 aa), MMC1_RS16680 (WP_160162730.1, 823 aa)
- GspE, Type II secretion system/type IV pilus assembly ATPase GspE/PulE/PilB (COG2804): MMC1_RS04770 (WP_011712606.1, 551 aa)
- GspF, Type II secretion system/type IV pilus membrane platform protein GspF/PulF/PilC (COG1459): MMC1_RS04775 (WP_011712607.1, 408 aa)
- GspO, Type II secretion system/type IV prepilin peptidase GspO/PulO/PilD (COG1989): MMC1_RS00105 (WP_227665339.1, 248 aa)
- GspO, Type II secretion system/type IV prepilin peptidase GspO/PulO/PilD (COG2165): MMC1_RS04780 (WP_011712608.1, 206 aa), MMC1_RS18110 (WP_011715072.1, 142 aa), MMC1_RS20735 (WP_011715137.1, 268 aa)
- FimV, Type IV pilus assembly protein FimV (COG3170): MMC1_RS09090 (WP_011713438.1, 551 aa)
- PilF, Type IV pilus assembly pilotin PilF, contains TPR repeats (COG3063): MMC1_RS02560 (WP_011712186.1, 1088 aa), MMC1_RS13045 (WP_011714169.1, 670 aa), MMC1_RS18220 (WP_011715093.1, 510 aa), MMC1_RS19435 (WP_049757542.1, 774 aa), MMC1_RS20585 (WP_011714851.1, 1098 aa)
- PilJ, PilJ domain of type IV pilus chemoreceptor PilJ (COG6004): MMC1_RS01635 (WP_041640605.1, 911 aa), MMC1_RS15035 (WP_011714490.1, 941 aa)
- PilT, Type IV pilus retraction ATPase PilT/PilU (COG2805): MMC1_RS08200 (WP_011713266.1, 345 aa)
Not found in this genome: EpsS (COG6003), FimT (COG4970), GspC (COG3031), GspL (COG4972), GspM (COG3166), GspN (COG6001), GspS (COG6002), ComE (COG4796), PulJ (COG4795), PilO (COG3167), PilA (COG4969), PilE (COG4968), PilV (COG4967), PilW (COG4966), PilX (COG4726), PilY1 (COG3419), PilX2 (COG6006), PilY2 (COG6005)

Pathway or system: Type II secretion/Type IV pili.
